methylerythritol phosphate pathway II

Organism: Zea mays M162W
Source: MaizeGDB_E2P2_M162W E2P2 pathway table (computationally predicted pathway/genome database)

Identifier: PWY-7560
Synonyms: nonmevalonate isopentenyl diphosphate biosynthesis; methylerythritol phosphate degradation; MEP degradation; deoxyxylulose phosphate pathway; DOXP pathway; Rohmer pathway; isopentenyl diphosphate biosynthesis -- mevalonate-independent; nonmevalonate isoprenoid pathway; MEP pathway
Pathway class: Methylerythritol Phosphate Pathways
Linked pathways: pyruvate -> Glycolysis; D-glyceraldehyde 3-phosphate -> Glycolysis; 3-methylbut-3-en-1-yl diphosphate -> geranyl diphosphate biosynthesis -> Polyprenyl Biosynthesis
Evidence in the reference record: computational

Summary (from the reference record of this pathway):
General Background The biosynthesis of isopentenyl diphosphate (IPP) can occur via two distinct routes: the mevalonate pathway I (MVA pathway) and the methylerythritol phosphate pathway I (MEP pathway, this pathway) [PMID 11078528]. In the former, IPP is synthesized from the condensation of three acetyl-CoA molecules; in the MEP pathway IPP is synthesized via the condensation of pyruvate and D-glyceraldehyde 3-phosphate. For many years, the MVA pathway was considered to be the sole source of IPP in all living organisms. However, several inconsistencies led to the discovery of the MEP pathway in bacteria and plants. In plants the MVA pathway is located in the cytosol whilst the MEP pathway is found in plastids. The MEP pathway is present in most eubacteria, unicellular green algae, the chloroplasts of phototrophic organisms and some unicellular eukaryotes related to photosynthetic phyla, such as the Plasmodium parasites [PMID 15473867]. About This Pathway Isopentenyl diphosphate (IPP) and its isomer dimethylallyl diphosphate (DMAPP) are the fundamental units in isoprenoid biosynthesis. Both are produced from D-glyceraldehyde 3-phosphate and pyruvate via this pathway. D-glyceraldehyde-3-phosphate and pyruvate are initially combined to yield 1-deoxy-D-xylulose 5-phosphate (DOXP). DOXP is then rearranged and reduced to generate the pathway's namesake compound, 2-C-methyl-D-erythritol 4-phosphate (MEP). Interestingly, two rather different enzymes, that share no sequence homology, are able to catalyze this reaction - the DXR enzymes, and the DRL (DXR-like) enzymes [PMID 20660776]. In the third reaction MEP is converted into 4-(cytidine 5'-diphospho)-2-C-methyl-D-erythritol, which is subsequently phosphorylated at the 2 position hydroxy group, yielding 2-phospho-4-(cytidine 5'-diphospho)-2-C-methyl-D-erythritol. This product is then converted into 2-C-methyl-D-erythritol-2,4-cyclodiphosphate. Subsequently, it is reduced to generate 1-hydroxy-2-methyl-2-(E)-butenyl 4-diphosphate [PMID 12198182]. This diphosphate compound is converted by a single enzyme into a 5-6:1 ratio of IPP and DMAPP in the final step. In Escherichia coli this ratio is subsequently adjusted to 3:7 by isopentenyl diphosphate isomerase. IPP and DMAPP serve as the basic building blocks of polyisoprenoid biosynthesis. The difference between this pathway variant and the bacterial variant described in methylerythritol phosphate pathway I is the conversion of 1-hydroxy-2-methyl-2-(E)-butenyl 4-diphosphate to 2-C-methyl-D-erythritol-2,4-cyclodiphosphate. In this variant, that enzyme utilizes ferredoxin as the electron donor (EC 1.17.7.1, (E)-4-hydroxy-3-methylbut-2-enyl-diphosphate synthase (ferredoxin)), while in the other variant the enzyme utilizes flavodoxin (EC-1.17.7.b). This pathway, which is not present in humans, is involved in production of phosphate-containing antigens recognized by γ-δ T lymphocytes [PMID 11675382].

Reaction steps:
1. H+ + pyruvate + D-glyceraldehyde 3-phosphate => 1-deoxy-D-xylulose 5-phosphate + CO2 (EC 2.2.1.7; DXS-RXN)
   enzyme: 1-deoxy-D-xylulose-5-phosphate synthase, encoded by Zm00033ab305330, Zm00033ab320170, Zm00033ab399210
2. 1-deoxy-D-xylulose 5-phosphate + NADPH + H+ => 2-C-methyl-D-erythritol 4-phosphate + NADP+ (EC 1.1.1.267; DXPREDISOM-RXN)
   enzyme: 1-deoxy-D-xylulose-5-phosphate reductoisomerase, encoded by Zm00033ab133350, Zm00033ab320170, Zm00033ab354450
3. H+ + 2-C-methyl-D-erythritol 4-phosphate + CTP => 4-(cytidine 5'-diphospho)-2-C-methyl-D-erythritol + diphosphate (EC 2.7.7.60; 2.7.7.60-RXN)
   enzyme: 2-C-methyl-D-erythritol 4-phosphate cytidylyltransferase, encoded by Zm00033ab153550, Zm00033ab387300
4. 4-(cytidine 5'-diphospho)-2-C-methyl-D-erythritol + ATP => H+ + 2-phospho-4-(cytidine 5'-diphospho)-2-C-methyl-D-erythritol + ADP (EC 2.7.1.148; 2.7.1.148-RXN)
   enzyme: 4-(cytidine 5'-diphospho)-2-C-methyl-D-erythritol kinase, encoded by Zm00033ab159180
5. 2-phospho-4-(cytidine 5'-diphospho)-2-C-methyl-D-erythritol => 2-C-methyl-D-erythritol-2,4-cyclodiphosphate + CMP (EC 4.6.1.12; RXN0-302)
   enzyme: 2-C-methyl-D-erythritol 2,4-cyclodiphosphate synthase, encoded by Zm00033ab072500, Zm00033ab198960, Zm00033ab265430
6. 2-C-methyl-D-erythritol-2,4-cyclodiphosphate + 2 reduced ferredoxin [iron-sulfur] cluster + H+ => (E)-4-hydroxy-3-methylbut-2-en-1-yl diphosphate + 2 oxidized ferredoxin [iron-sulfur] cluster + H2O (EC 1.17.7.1; RXN0-882)
   enzyme: (E)-4-hydroxy-3-methylbut-2-enyl-diphosphate synthase (ferredoxin), encoded by Zm00033ab260840
7. (E)-4-hydroxy-3-methylbut-2-en-1-yl diphosphate + 2 reduced ferredoxin [iron-sulfur] cluster + 2 H+ => 3-methylbut-3-en-1-yl diphosphate + 2 oxidized ferredoxin [iron-sulfur] cluster + H2O (EC 1.17.7.4; ISPH2-RXN)
   no enzyme is linked to this step in the database
8. 3-methylbut-3-en-1-yl diphosphate <=> prenyl diphosphate (EC 5.3.3.2; IPPISOM-RXN)
   enzyme: isopentenyl-diphosphate Delta-isomerase, encoded by Zm00033ab204620, Zm00033ab305550, Zm00033ab343290, Zm00033ab370320
9. (E)-4-hydroxy-3-methylbut-2-en-1-yl diphosphate + 2 reduced ferredoxin [iron-sulfur] cluster + 2 H+ => prenyl diphosphate + 2 oxidized ferredoxin [iron-sulfur] cluster + H2O (EC 1.17.7.4; RXN0-884)
   enzyme: 4-hydroxy-3-methylbut-2-enyl diphosphate reductase, encoded by Zm00033ab059070
   follows step 6

Genes (17): Zm00033ab305330, Zm00033ab320170, Zm00033ab399210, Zm00033ab133350, Zm00033ab354450, Zm00033ab153550, Zm00033ab387300, Zm00033ab159180, Zm00033ab072500, Zm00033ab198960, Zm00033ab265430, Zm00033ab260840, Zm00033ab204620, Zm00033ab305550, Zm00033ab343290, Zm00033ab370320, Zm00033ab059070
